Organism: Shimia isoporae. Proteins placed by automatic annotation (unreviewed entries).

Sub-pathway: alpha-ribazole from 5,6-dimethylbenzimidazole
Step 1 of 2: nicotinate-nucleotide--dimethylbenzimidazole phosphoribosyltransferase (EC 2.4.2.21). Genes: cobT (BXY66_2125, A0A4R1NNN8)
  5,6-dimethylbenzimidazole + nicotinate beta-D-ribonucleotide = alpha-ribazole 5'-phosphate + nicotinate + H(+) [RHEA:11196]

Pathway: alpha-ribazole biosynthesis (nucleoside biosynthesis) in Shimia isoporae.
